Inositol phosphate metabolism in Drosophila yakuba
Subsystem of Path2Models BMID000000140701, a genome-scale metabolic model of Drosophila yakuba. It holds 25 reactions and 33 genes.
The model assigns no subsystems; reactions are grouped by the KEGG pathway of their KEGG reaction, so a group may be only a fragment of its pathway. Arrows are two-way because the pipeline did not curate directions.

- glycerone phosphate <=> D-glyceraldehyde 3-phosphate in the intracellular. D-glyceraldehyde-3-phosphate aldose-ketose-isomerase (EC 5.3.1.1), encoded by Tpi [Dyak_GE23412].
- H(+) + H2O + D-glucopyranuronate <=> myo-inositol + dioxygen in the intracellular. myo-Inositol:oxygen oxidoreductase (EC 1.13.99.1), encoded by LOC6533857 [Dyak_GE21891].
- H2O + 1D-myo-inositol 4-phosphate(2-) <=> myo-inositol + phosphate in the intracellular. 1D-myo-Inositol 4-phosphate phosphohydrolase (EC 3.1.3.25), encoded by LOC6524589 [Dyak_GE17055] or LOC6539536 [Dyak_GE22871] or LOC6539535 [Dyak_GE22872] or Dyak_GE22875 or Dyak_GE22876 or LOC6539538 [Dyak_GE22877] or Dyak_GE22962 or Dyak_GE22963.
- H2O + 1D-myo-inositol 3-phosphate(2-) <=> myo-inositol + phosphate in the intracellular. 1D-myo-Inositol 3-phosphate phosphohydrolase (EC 3.1.3.25), encoded by LOC6524589 [Dyak_GE17055] or LOC6539536 [Dyak_GE22871] or LOC6539535 [Dyak_GE22872] or Dyak_GE22875 or Dyak_GE22876 or LOC6539538 [Dyak_GE22877] or Dyak_GE22962 or Dyak_GE22963.
- H2O + 1D-myo-inositol 1-phosphate(2-) <=> myo-inositol + phosphate in the intracellular. 1D-myo-Inositol 1-phosphate phosphohydrolase (EC 3.1.3.25), encoded by LOC6524589 [Dyak_GE17055] or LOC6539536 [Dyak_GE22871] or LOC6539535 [Dyak_GE22872] or Dyak_GE22875 or Dyak_GE22876 or LOC6539538 [Dyak_GE22877] or Dyak_GE22962 or Dyak_GE22963.
- H(+) + CMP + a 1-phosphatidyl-1D-myo-inositol <=> myo-inositol + a CDP-diacylglycerol in the intracellular. CDP-diacylglycerol:myo-inositol 3-phosphatidyltransferase (EC 2.7.8.11), encoded by Pis [Dyak_GE16030].
- H2O + 1-phosphatidyl-1D-myo-inositol 3,4,5-trisphosphate <=> 1-phosphatidyl-1D-myo-inositol 3,4-bisphosphate + phosphate in the intracellular. Phosphatidylinositol-3,4,5-trisphosphate 3-phosphohydrolase (EC 3.1.3.67, 3.1.3.86), encoded by Pten [Dyak_GE26252].
- H(+) + 1-phosphatidyl-1D-myo-inositol 3,4-bisphosphate + ADP <=> ATP + 1-phosphatidyl-1D-myo-inositol 5-phosphate(3-) in the intracellular. ATP:1-phosphatidyl-1D-myo-inositol-5-phosphate 4-phosphotransferase (EC 2.7.1.149), encoded by PIP4K [Dyak_GE14484].
- H(+) + 1-phosphatidyl-1D-myo-inositol 5-phosphate(3-) + ADP <=> ATP + a 1-phosphatidyl-1D-myo-inositol in the intracellular. ATP:1-phosphatidyl-1D-myo-inositol 3-phosphotransferase (EC 2.7.1.137), encoded by LOC6531855 [Dyak_GE14305] or Pi3K21B [Dyak_GE16736].
- H(+) + 1-phosphatidyl-1D-myo-inositol 4-phosphate + ADP <=> ATP + a 1-phosphatidyl-1D-myo-inositol in the intracellular. ATP:1-Phosphatidyl-1D-myo-inositol 4-phosphotransferase (EC 2.7.1.67), encoded by Pi4KIIIalpha [Dyak_GE16267] or fwd [Dyak_GE21031] or Pi4KIIalpha [Dyak_GE24164].
- H2O + 1-phosphatidyl-1D-myo-inositol 5-phosphate(3-) <=> a 1-phosphatidyl-1D-myo-inositol + phosphate in the intracellular. 1-Phosphatidyl-1D-myo-inositol 3-phosphate 3-phosphohydrolase (EC 3.1.3.-, 3.1.3.64), encoded by LOC6531855 [Dyak_GE14305].
- H(+) + ADP + 1-phosphatidyl-1D-myo-inositol 3,5-bisphosphate <=> ATP + 1-phosphatidyl-1D-myo-inositol 5-phosphate(3-) in the intracellular. ATP:1-phosphatidyl-1D-myo-inositol-3-phosphate 5-phosphotransferase (EC 2.7.1.150), encoded by fab1 [Dyak_GE13959].
- H2O + 1-phosphatidyl-1D-myo-inositol 3,4-bisphosphate <=> 1-phosphatidyl-1D-myo-inositol 5-phosphate(3-) + phosphate in the intracellular. 1-phosphatidyl-1D-myo-inositol-3,4-bisphosphate 4-phosphohydrolase (EC 3.1.3.66, 3.1.3.78), encoded by LOC6524707 [Dyak_GE16121].
- H(+) + 1-phosphatidyl-1D-myo-inositol 3,4-bisphosphate + ADP <=> 1-phosphatidyl-1D-myo-inositol 4-phosphate + ATP in the intracellular. ATP:1-phosphatidyl-1D-myo-inositol-4-phosphate 5-phosphotransferase (EC 2.7.1.154, 2.7.1.68), encoded by sktl [Dyak_GE13767] or PIP5K59B [Dyak_GE14244] or Pi3K68D [Dyak_GE20180] or Pi3K21B [Dyak_GE16736].
- H2O + 1-phosphatidyl-1D-myo-inositol 3,4-bisphosphate <=> 1-phosphatidyl-1D-myo-inositol 4-phosphate + phosphate in the intracellular. Phosphatidyl-myo-inositol-4,5-bisphosphate 4-phosphohydrolase (EC 3.1.3.36, 3.1.3.64), encoded by sktl [Dyak_GE13767] or PIP5K59B [Dyak_GE14244].
- H2O + 1-phosphatidyl-1D-myo-inositol 3,4-bisphosphate <=> H(+) + 1D-myo-inositol 1,4,5-trisphosphate + 1,2-diacyl-sn-glycerol in the intracellular. 1-Phosphatidyl-1D-myo-inositol-4,5-bisphosphate inositoltrisphosphohydrolase (EC 3.1.4.11), encoded by norpA [Dyak_GE16341] or Plc21C [Dyak_GE16747] or sl [Dyak_GE17264].
- H(+) + 1D-myo-inositol 1,3,4,5-tetrakisphosphate(8-) + ADP <=> 1D-myo-inositol 1,4,5-trisphosphate + ATP in the intracellular. ATP:1D-myo-inositol-1,4,5-trisphosphate 3-phosphotransferase (EC 2.7.1.127), encoded by Dyak_GE17061 or IP3K1 [Dyak_GE18870].
- H(+) + ADP + 1-phosphatidyl-1D-myo-inositol 3,4,5-trisphosphate <=> 1-phosphatidyl-1D-myo-inositol 3,4-bisphosphate + ATP in the intracellular. ATP:1-phosphatidyl-1D-myo-inositol-4,5-bisphosphate 3-phosphotransferase (EC 2.7.1.153), encoded by Pi3K92E [Dyak_GE25053] or Pi3K21B [Dyak_GE16736].
- H2O + 1D-myo-inositol 1,3,4-trisphosphate(6-) <=> D-myo-inositol (3,4)-bisphosphate + phosphate in the intracellular. D-myo-Inositol 1,3,4-trisphosphate 1-phosphohydrolase (EC 3.1.3.57), encoded by Ipp [Dyak_GE26306].
- H2O + D-myo-inositol (3,4)-bisphosphate <=> 1D-myo-inositol 3-phosphate(2-) + phosphate in the intracellular. D-myo-Inositol-3,4-bisphosphate 4-phosphohydrolase (EC 3.1.3.66), encoded by LOC6524707 [Dyak_GE16121].
- beta-D-glucose 6-phosphate(2-) <=> 1D-myo-inositol 3-phosphate(2-) in the intracellular. 1D-myo-inositol-3-phosphate lyase (isomerizing) (EC 5.5.1.4), encoded by Inos [Dyak_GE24003].
- 1D-myo-inositol 1,4-bisphosphate(4-) + H2O <=> 1D-myo-inositol 4-phosphate(2-) + phosphate in the intracellular. D-myo-Inositol-1,4-bisphosphate 1-phosphohydrolase (EC 3.1.3.57), encoded by Ipp [Dyak_GE26306].
- H(+) + 1D-myo-inositol hexakisphosphate + ADP <=> ATP + myo-inositol 1,3,4,5,6-pentakisphosphate(10-) in the intracellular. ATP:1D-myo-inositol 1,3,4,5,6-pentakisphosphate 2-phosphotransferase (EC 2.7.1.158), encoded by Ipk1 [Dyak_GE12145].
- CoA + 3-oxopropanoate + NAD(+) <=> NADH(2-) + CO(2) + acetyl-CoA(4-) in the intracellular. 3-Oxopropanoate:NAD+ oxidoreductase (decarboxylating, CoA-acetylating) (EC 1.2.1.-, 1.2.1.18, 1.2.1.27), encoded by LOC6523805 [Dyak_GE16583].
- CO(2) + acetyl-CoA(4-) + NADPH <=> CoA + 3-oxopropanoate + NADP(+) in the intracellular. 3-Oxopropanoate:NADP+ oxidoreductase (decarboxylating, CoA-acetylating) (EC 1.2.1.-, 1.2.1.18), encoded by LOC6523805 [Dyak_GE16583].